Carnitine biosynthesis in Yamadazyma tenuis ATCC 10573

Class: Amine and polyamine biosynthesis. Proteins placed by automatic annotation (unreviewed entries).

Member: trimethyllysine dioxygenase (EC 1.14.11.8). Genes: CANTEDRAFT_131558 (G3BB53)
  N(6),N(6),N(6)-trimethyl-L-lysine + 2-oxoglutarate + O2 = (3S)-3-hydroxy-N(6),N(6),N(6)-trimethyl-L-lysine + succinate + CO2 [RHEA:14181]
